Regulon: Araip.CZ9NC targets
Species: Arachis ipaensis
Database: PlantRegMap
Method: promoter motif matches that lie in conserved elements or pass the FunTFBS conservation filter

Targets with a functional binding site (FunTFBS) (36):
Araip.CPQ81 Araip.WWE5Q Araip.S95SW Araip.255R1 Araip.XL5PQ Araip.B9HDL Araip.BI1QT Araip.XCN2N Araip.AR4RX Araip.G3HYT Araip.LKU3G Araip.W9Q62 Araip.67IW4 Araip.Z1KYK Araip.Q9TFB Araip.93Z7C Araip.J7KW7 Araip.V2KQZ Araip.0D8F4 Araip.Z5P8K Araip.NA4GL Araip.1SI1M Araip.J3PJ2 Araip.U6C0X Araip.149AL
Araip.WZP2U Araip.3H5FF Araip.UII8Y Araip.56TWT Araip.IXI9R Araip.FI1A9 Araip.I1FHG Araip.E74Q4 Araip.ZN0SC Araip.W959K Araip.Y6SCC

Targets with a motif in a conserved element (140):
Araip.06JXQ, Araip.12S7M, Araip.1GQ6A, Araip.1JY90, Araip.1U9LQ, Araip.26UP8, Araip.284JW, Araip.2KU0V, Araip.2N292, Araip.2T4WR, Araip.2UJ2H, Araip.30HRF, Araip.353DW, Araip.37QBR, Araip.3A81Q, Araip.3EB8R, Araip.3S6UM, Araip.42DTV, Araip.53PYG, Araip.5V7R2, Araip.61K0F, Araip.642G1, Araip.64YQQ, Araip.67NK6, Araip.68Y5F,
Araip.6GD3B, Araip.6T6X9, Araip.6ZY89, Araip.70GXY, Araip.74REE, Araip.7EN61, Araip.7KS0U, Araip.7MV8E, Araip.7YJ0B, Araip.848BP, Araip.8E70L, Araip.8W2EF, Araip.908FR, Araip.93NIE, Araip.9A6FH, Araip.9A6T0, Araip.9BB1P, Araip.9VF4J, Araip.A11BW, Araip.A2ANC, Araip.A7MMQ, Araip.A9ERB, Araip.AM4LP, Araip.AY4U5, Araip.BT5XB,
Araip.C00SS, Araip.C15L0, Araip.C5W4I, Araip.CCC7E, Araip.CF54H, Araip.CNG0S, Araip.DJ3AR, Araip.E0RXE, Araip.E4VMM, Araip.E7RU2, Araip.E96SM, Araip.EH219, Araip.EZ6WD, Araip.FH3I8, Araip.G0WVS, Araip.G69HL, Araip.GP17X, Araip.H0NIT, Araip.H1AXV, Araip.HE6ZH, Araip.I1S17, Araip.I2TWR, Araip.I4VBR, Araip.I5D0R, Araip.IGH4N,
Araip.IN97X, Araip.JBE4T, Araip.JQX8H, Araip.JU7HX, Araip.KM0ZG, Araip.KYH60, Araip.KZ7VR, Araip.L0YAL, Araip.L7AM8, Araip.L9PVH, Araip.LA8G5, Araip.M5NWK, Araip.M6LX4, Araip.MH0GE, Araip.MP3RQ, Araip.N00U0, Araip.N3CK9, Araip.N6IWK, Araip.NLH67, Araip.NLX79, Araip.NMI7G, Araip.NN12B, Araip.NS167, Araip.NVL0S, Araip.PLL5E,
Araip.PY1HN, Araip.Q0WU6, Araip.Q2WY6, Araip.Q5FBC, Araip.QIP1U, Araip.QS7JY, Araip.QUB1L, Araip.RBE2T, Araip.RKM6K, Araip.RSA74, Araip.S2ICC, Araip.S3G1C, Araip.S42DI, Araip.S5MJW, Araip.T2GD9, Araip.T4VSS, Araip.TQ31F, Araip.TWL2H, Araip.U4K5P, Araip.U5SQ7, Araip.UJZ0T, Araip.UP1PF, Araip.UU4UL, Araip.UX4G4, Araip.V5ZSM,
Araip.W3N2F, Araip.W7S85, Araip.WE619, Araip.X7MJQ, Araip.XH9B3, Araip.Y6XIR, Araip.Y7IQI, Araip.YC7MG, Araip.Z24SH, Araip.Z3JAA, Araip.Z67KX, Araip.ZE4M6, Araip.ZH60G, Araip.ZN6UI, Araip.ZQU3K
